Fructose and mannose metabolism in Allokutzneria albata DSM 44149
Subsystem of EMBL GEMs Allokutzneria albata DSM 44149, a genome-scale metabolic model of Allokutzneria albata DSM 44149. It holds 4 reactions and 5 genes.
The model file names no subsystems; reactions are grouped by the subsystem or pathway that their identifiers have in BiGG, VMH, KEGG or MetaCyc, so a group may be only a fragment of its pathway.

reaction | equation | compartment | EC | gene rule | PMID
FBA2: D Fructose 1 phosphate D glyceraldehyde 3 phosphate lyase | D-Fructose 1-phosphate <-> Dihydroxyacetone phosphate + D-Glyceraldehyde | cytosol | 4.1.2.13 | WP_030431441.1 | -
MAN1PT: Mannose 1 phosphate guanylyltransferase | GTP + H+ + D-Mannose 1-phosphate -> GDP-D-mannose + Diphosphate | cytosol | 2.7.7.13 | WP_030426830.1 | -
RMNt: L-rhamnose transport via proton symport | H+ [extracellular space] + L-Rhamnose [extracellular space] -> H+ [cytosol] + L-Rhamnose [cytosol] | several | - | WP_030430192.1 | -
SBTD_D2: D sorbitol dehydrogenase  D fructose producing | NAD+ + D-Sorbitol -> D-Fructose + H+ + NADH | cytosol | 1.1.1.15 | WP_030431773.1 or WP_081900539.1 | -

Genes: WP_030431441.1, WP_030426830.1, WP_030430192.1, WP_030431773.1, WP_081900539.1